Organism: Chloropicon primus. Proteins placed by automatic annotation (unreviewed entries).

Sub-pathway: CDP-diacylglycerol from sn-glycerol 3-phosphate
Step 3 of 3: phosphatidate cytidylyltransferase (EC 2.7.7.41). Genes: A3770_03p25500 (A0A5B8MKY4), A3770_17p80250 (A0A5B8MY82)
  a 1,2-diacyl-sn-glycero-3-phosphate + CTP + H(+) = a CDP-1,2-diacyl-sn-glycerol + diphosphate [RHEA:16229]

Not placed at a step:
Other members. Genes: A3770_02p16520 (A0A5B8MG09)

Pathway: CDP-diacylglycerol biosynthesis (phospholipid metabolism) in Chloropicon primus.
